Organism: Stakelama tenebrarum. Proteins placed by automatic annotation (unreviewed entries).

Sub-pathway: L-cysteine from L-serine
Step 2 of 2: cysteine synthase (EC 2.5.1.47). Genes: cysK (G5C33_12985, A0A6G6Y736)
  O-acetyl-L-serine + hydrogen sulfide = L-cysteine + acetate [RHEA:14829]

Pathway: L-cysteine biosynthesis (amino-acid biosynthesis) in Stakelama tenebrarum.
